phenylpropanoid biosynthesis, initial reactions

Organism: Boechera stricta
Source: BstrictaCyc enzyme list, placed on PMN pathways by enzyme name (computationally predicted pathway/genome database)

Steps:
1. L-phenylalanine => trans-cinnamate + ammonium (EC 4.3.1.25, 4.3.1.24; PHENYLALANINE-AMMONIA-LYASE-RXN)
   enzyme: phenylalanine ammonia-lyase, encoded by Bostr.2983s0065, Bostr.22252s0030, Bostr.16346s0001, Bostr.23794s0386, Bostr.9764s0001
2. H+ + trans-cinnamate + dioxygen + NADPH => H2O + NADP+ + 4-coumarate (EC 1.14.13.11; TRANS-CINNAMATE-4-MONOOXYGENASE-RXN)
   enzyme: cinnamate 4-hydroxylase, encoded by Bostr.24513s0188

Genes (6): Bostr.2983s0065, Bostr.22252s0030, Bostr.16346s0001, Bostr.23794s0386, Bostr.9764s0001, Bostr.24513s0188

Identifier: PWY1F-467
Pathway class: Cinnamate Biosynthesis
Part of: superpathway of scopolin and esculin biosynthesis
Linked pathways: 4-coumarate -> free phenylpropanoid acid biosynthesis -> phenylpropanoid biosynthesis -> flavonoid biosynthesis
Evidence in the reference record: experimental
References: PMID 15276452, 9449848, 9235908

Summary (from the reference record of this pathway):
The enzyme catalyzing the reaction from phenylalanin to trans-cinnamate, i.e. phenylalanine ammonia-lyase (PAL) has been characterized in Arabidopsis thaliana [PMID 15276452]. The next step is catalyzed by a cytochrome P450 dependent monooxygenase, i.e. cinnamate-4-hydroxylase that has been found together with its corresponding reductase in Arabidopsis. Its molecular function has been confirmed as recombinant proteins in yeast [PMID 9449848] [PMID 9235908]. Coumarate is a branching compound that gives rise to a variety of secondary compounds such as flavonoids, stilbenes and lignin.
